Pathway: Flavonoid biosynthesis - Nymphaea colorata (blue-petal water lily)
KEGG pathway ncol00941
Organism: Nymphaea colorata (blue-petal water lily) (Eukaryotes > Plants > Basal angiosperms > Water-lily family)
Projected from a reference pathway through KEGG orthologs, so not all of it need apply to this organism.
Class: Metabolism > Biosynthesis of other secondary metabolites

Flavonoids are a major class of plant secondary metabolites that serves a multitude of functions including pigments and antioxidant activity. Flavonoids are synthesized from phenylpropanoid derivatives by condensation with malonyl-CoA. For example, condensation of p-coumaroyl-CoA (C6-C3) with three malonyl-CoA (C3) molecules results in naringenin chalcone with a diphenylpropane (C6-C3-C6) unit, which is converted to naringenin with the flavone (2-phenylchromen-4-one) backbone by conjugate ring closure. These and further modifications yield a variety of structural forms including chalcones, flavanones, dihyroflavonols, and flavans, anthocyanins, flavones and flavonols, and isoflavonoids.

Flavonoid biosynthesis, naringenin => pelargonidin (module M00138, complete in this genome):
1. Naringenin => Dihydrokaempferol. Naringenin + 2-Oxoglutarate + Oxygen <=> Dihydrokaempferol + Succinate + CO2 (R02444, EC 1.14.11.9). Catalysed by naringenin 3-dioxygenase: 116245897, 116246718, 116247898, 116253956, 116263301.
2. Dihydrokaempferol => cis-3,4-Leucopelargonidin. cis-3,4-Leucopelargonidin + NADP+ <=> Dihydrokaempferol + NADPH + H+ (R03123, EC 1.1.1.219). Catalysed by bifunctional dihydroflavonol 4-reductase/flavanone 4-reductase: 116247360, 116268364.
3. cis-3,4-Leucopelargonidin => Pelargonidin. cis-3,4-Leucopelargonidin + 2-Oxoglutarate + Oxygen <=> Pelargonidin + Succinate + CO2 + 2 H2O (R04276, EC 1.14.20.4). Catalysed by anthocyanidin synthase: 116249327, 116260841.

Flavanone biosynthesis, p-coumaroyl-CoA => liquiritigenin (module M00940, partly present):
1. p-Coumaroyl-CoA => Isoliquiritigenin. p-Coumaroyl-CoA + 3 Malonyl-CoA + NADPH + H+ <=> Isoliquiritigenin + 4 CoA + 3 CO2 + NADP+ + H2O (R06568, EC 2.3.1.170). Catalysed by chalcone synthase: 116246995, 116254980, 116265292, 116265581, 116265582, 116266355, 116266356, 116266357.
2. Isoliquiritigenin <=> Liquiritigenin (R06556, EC 5.5.1.6). Catalysed by chalcone isomerase: 116256153, 116256326, 116262004.

Further reactions:
  Naringenin => Eriodictyol. Naringenin + [Reduced NADPH---hemoprotein reductase] + Oxygen <=> Eriodictyol + [Oxidized NADPH---hemoprotein reductase] + H2O (R02442, EC 1.14.14.81, 1.14.14.82). Catalysed by flavonoid 3'-monooxygenase: 116256966, 116257503, 116257504, 116257698, 116257842; flavonoid 3',5'-hydroxylase: 116260989, 116264364, 116264369.
  Luteolin => Tricetin. Luteolin + [Reduced NADPH---hemoprotein reductase] + Oxygen <=> Tricetin + [Oxidized NADPH---hemoprotein reductase] + H2O (R10260, EC 1.14.14.81). Catalysed by flavonoid 3',5'-hydroxylase: 116260989, 116264364, 116264369.
  Eriodictyol => Taxifolin. Eriodictyol + 2-Oxoglutarate + Oxygen <=> Taxifolin + Succinate + CO2 (R03640, EC 1.14.11.9). Catalysed by naringenin 3-dioxygenase: 116245897, 116246718, 116247898, 116253956, 116263301.
  Taxifolin => Quercetin. Taxifolin + 2-Oxoglutarate + Oxygen <=> Quercetin + Succinate + CO2 + H2O (R02160, EC 1.14.20.6). Catalysed by flavonol synthase: 116259344, 116261229.
  Quercetin => Myricetin. Quercetin + [Reduced NADPH---hemoprotein reductase] + Oxygen <=> Myricetin + [Oxidized NADPH---hemoprotein reductase] + H2O (R10258, EC 1.14.14.81). Catalysed by flavonoid 3',5'-hydroxylase: 116260989, 116264364, 116264369.
  Taxifolin => Leucocyanidin. Leucocyanidin + NADP+ <=> Taxifolin + NADPH + H+ (R03636, EC 1.1.1.219). Catalysed by bifunctional dihydroflavonol 4-reductase/flavanone 4-reductase: 116247360, 116268364.
  Leucocyanidin => Cyanidin. Cyanidin + Succinate + CO2 + 2 H2O <=> Leucocyanidin + 2-Oxoglutarate + Oxygen + H+ (R05036, EC 1.14.20.4). Catalysed by anthocyanidin synthase: 116249327, 116260841.
  Cyanidin => (-)-Epicatechin. (-)-Epicatechin + 2 NADP+ <=> Cyanidin + 2 NADPH + H+ (R06542, EC 1.3.1.77). Catalysed by anthocyanidin reductase: 116263884.
  Leucocyanidin => Taxifolin. Leucocyanidin + 2-Oxoglutarate + Oxygen <=> Taxifolin + Succinate + CO2 + H2O (R05723, EC 1.14.20.4). Catalysed by anthocyanidin synthase: 116249327, 116260841.
  Taxifolin => Dihydromyricetin. Taxifolin + [Reduced NADPH---hemoprotein reductase] + Oxygen <=> Dihydromyricetin + [Oxidized NADPH---hemoprotein reductase] + H2O (R03639, EC 1.14.14.81). Catalysed by flavonoid 3',5'-hydroxylase: 116260989, 116264364, 116264369.
  Dihydromyricetin => Leucodelphinidin. Leucodelphinidin + NADP+ <=> Dihydromyricetin + NADPH + H+ (R05038, EC 1.1.1.219). Catalysed by bifunctional dihydroflavonol 4-reductase/flavanone 4-reductase: 116247360, 116268364.
  Leucodelphinidin => Delphinidin. Delphinidin + Succinate + CO2 + 2 H2O <=> Leucodelphinidin + 2-Oxoglutarate + Oxygen + H+ (R05037, EC 1.14.20.4). Catalysed by anthocyanidin synthase: 116249327, 116260841.
  Delphinidin => (-)-Epigallocatechin. (-)-Epigallocatechin + 2 NADP+ <=> Delphinidin + 2 NADPH + H+ (R06543, EC 1.3.1.77). Catalysed by anthocyanidin reductase: 116263884.
  Leucodelphinidin => (+)-Gallocatechin. Leucodelphinidin + NADPH + H+ <=> (+)-Gallocatechin + NADP+ + H2O (R06533, EC 1.17.1.3). Catalysed by leucoanthocyanidin reductase: 116259067, 116262645, 116262876, 116262877, 116262878.
  Dihydromyricetin => Myricetin. Dihydromyricetin + 2-Oxoglutarate + Oxygen <=> Myricetin + Succinate + CO2 + H2O (R06539, EC 1.14.20.6). Catalysed by flavonol synthase: 116259344, 116261229.
  Leucocyanidin => (+)-Catechin. Leucocyanidin + NADPH + H+ <=> (+)-Catechin + NADP+ + H2O (R06532, EC 1.17.1.3). Catalysed by leucoanthocyanidin reductase: 116259067, 116262645, 116262876, 116262877, 116262878.
  Eriodictyol => Luteoforol. Luteoforol + NADP+ <=> Eriodictyol + NADPH + H+ (R04901, EC 1.1.1.234). Catalysed by bifunctional dihydroflavonol 4-reductase/flavanone 4-reductase: 116247360, 116268364.
  Eriodictyol => Pentahydroxyflavanone. Eriodictyol + [Reduced NADPH---hemoprotein reductase] + Oxygen <=> Pentahydroxyflavanone + [Oxidized NADPH---hemoprotein reductase] + H2O (R04902, EC 1.14.14.81). Catalysed by flavonoid 3',5'-hydroxylase: 116260989, 116264364, 116264369.
  Pentahydroxyflavanone => Dihydromyricetin. Pentahydroxyflavanone + 2-Oxoglutarate + Oxygen <=> Dihydromyricetin + Succinate + CO2 (R05039, EC 1.14.11.9). Catalysed by naringenin 3-dioxygenase: 116245897, 116246718, 116247898, 116253956, 116263301.
  Apigenin => Luteolin. Apigenin + [Reduced NADPH---hemoprotein reductase] + Oxygen <=> Luteolin + [Oxidized NADPH---hemoprotein reductase] + H2O (R06537, EC 1.14.14.81, 1.14.14.82). Catalysed by flavonoid 3'-monooxygenase: 116256966, 116257503, 116257504, 116257698, 116257842; flavonoid 3',5'-hydroxylase: 116260989, 116264364, 116264369.
  Naringenin => Apiforol. Naringenin + NADPH + H+ <=> Apiforol + NADP+ (R06610, EC 1.1.1.234). Catalysed by bifunctional dihydroflavonol 4-reductase/flavanone 4-reductase: 116247360, 116268364.
  Dihydrokaempferol => Taxifolin. Dihydrokaempferol + [Reduced NADPH---hemoprotein reductase] + Oxygen <=> Taxifolin + [Oxidized NADPH---hemoprotein reductase] + H2O (R03124, EC 1.14.14.81, 1.14.14.82). Catalysed by flavonoid 3'-monooxygenase: 116256966, 116257503, 116257504, 116257698, 116257842; flavonoid 3',5'-hydroxylase: 116260989, 116264364, 116264369.
  Dihydrokaempferol => Kaempferol. Dihydrokaempferol + 2-Oxoglutarate + Oxygen <=> Kaempferol + Succinate + CO2 + H2O (R03126, EC 1.14.20.6). Catalysed by flavonol synthase: 116259344, 116261229.
  Kaempferol => Quercetin. Kaempferol + [Reduced NADPH---hemoprotein reductase] + Oxygen <=> Quercetin + [Oxidized NADPH---hemoprotein reductase] + H2O (R06538, EC 1.14.14.81, 1.14.14.82). Catalysed by flavonoid 3'-monooxygenase: 116256966, 116257503, 116257504, 116257698, 116257842; flavonoid 3',5'-hydroxylase: 116260989, 116264364, 116264369.
  cis-3,4-Leucopelargonidin => Dihydrokaempferol. cis-3,4-Leucopelargonidin + 2-Oxoglutarate + Oxygen <=> Dihydrokaempferol + Succinate + CO2 + H2O (R06540, EC 1.14.20.4). Catalysed by anthocyanidin synthase: 116249327, 116260841.
  cis-3,4-Leucopelargonidin => Afzelechin. cis-3,4-Leucopelargonidin + NADPH + H+ <=> Afzelechin + NADP+ + H2O (R06615, EC 1.17.1.3). Catalysed by leucoanthocyanidin reductase: 116259067, 116262645, 116262876, 116262877, 116262878.
  Pelargonidin => (-)-Epiafzelechin. (-)-Epiafzelechin + 2 NADP+ <=> Pelargonidin + 2 NADPH + H+ (R06541, EC 1.3.1.77). Catalysed by anthocyanidin reductase: 116263884.
  p-Coumaroyl-CoA => Naringenin chalcone. p-Coumaroyl-CoA + 3 Malonyl-CoA <=> Naringenin chalcone + 4 CoA + 3 CO2 (R01613, EC 2.3.1.74). Catalysed by chalcone synthase: 116246995, 116254980, 116265292, 116265581, 116265582, 116266355, 116266356, 116266357.
  Naringenin chalcone => Naringenin. Naringenin <=> Naringenin chalcone (R02446, EC 5.5.1.6). Catalysed by chalcone isomerase: 116256153, 116256326, 116262004.
  p-Coumaroyl-CoA => 4-Coumaroylshikimate. p-Coumaroyl-CoA + Shikimate <=> CoA + 4-Coumaroylshikimate (R02416, EC 2.3.1.133). Catalysed by shikimate O-hydroxycinnamoyltransferase: 116250605, 116250606, 116250607, 116250608, 116252816.
  4-Coumaroylshikimate => 5-O-Caffeoylshikimic acid. 4-Coumaroylshikimate + [Reduced NADPH---hemoprotein reductase] + Oxygen <=> 5-O-Caffeoylshikimic acid + [Oxidized NADPH---hemoprotein reductase] + H2O (R06582, EC 1.14.14.96). Catalysed by 5-O-(4-coumaroyl)-D-quinate 3'-monooxygenase: 116245980.
  5-O-Caffeoylshikimic acid => Caffeoyl-CoA. 5-O-Caffeoylshikimic acid + CoA <=> Caffeoyl-CoA + Shikimate (R07433, EC 2.3.1.133). Catalysed by shikimate O-hydroxycinnamoyltransferase: 116250605, 116250606, 116250607, 116250608, 116252816.
  Caffeoyl-CoA => Feruloyl-CoA. S-Adenosyl-L-methionine + Caffeoyl-CoA <=> S-Adenosyl-L-homocysteine + Feruloyl-CoA (R01942, EC 2.1.1.104). Catalysed by caffeoyl-CoA O-methyltransferase: 116247432, 116248928, 116251514, 116252128, 116258371.
  Feruloyl-CoA => Homoeriodictyol chalcone. Feruloyl-CoA + 3 Malonyl-CoA <=> Homoeriodictyol chalcone + 4 CoA + 3 CO2 (R07989, EC 2.3.1.74). Catalysed by chalcone synthase: 116246995, 116254980, 116265292, 116265581, 116265582, 116266355, 116266356, 116266357.
  Caffeoyl-CoA => Eriodictyol chalcone. Caffeoyl-CoA + 3 Malonyl-CoA <=> Eriodictyol chalcone + 4 CoA + 3 CO2 (R07988, EC 2.3.1.74). Catalysed by chalcone synthase: 116246995, 116254980, 116265292, 116265581, 116265582, 116266355, 116266356, 116266357.
  p-Coumaroyl-CoA => p-Coumaroyl quinic acid. p-Coumaroyl-CoA + Quinate <=> CoA + p-Coumaroyl quinic acid (R07432, EC 2.3.1.133). Catalysed by shikimate O-hydroxycinnamoyltransferase: 116250605, 116250606, 116250607, 116250608, 116252816.
  p-Coumaroyl quinic acid => Chlorogenate. p-Coumaroyl quinic acid + [Reduced NADPH---hemoprotein reductase] + Oxygen <=> Chlorogenate + [Oxidized NADPH---hemoprotein reductase] + H2O (R04342, EC 1.14.14.96). Catalysed by 5-O-(4-coumaroyl)-D-quinate 3'-monooxygenase: 116245980.
  Chlorogenate => Caffeoyl-CoA. Caffeoyl-CoA + Quinate <=> CoA + Chlorogenate (R01945, EC 2.3.1.133). Catalysed by shikimate O-hydroxycinnamoyltransferase: 116250605, 116250606, 116250607, 116250608, 116252816.
  Dihydro-4-coumaroyl-CoA => Phloretin. Dihydro-4-coumaroyl-CoA + 3 Malonyl-CoA <=> Phloretin + 4 CoA + 3 CO2 (R12117, EC 2.3.1.74). Catalysed by chalcone synthase: 116246995, 116254980, 116265292, 116265581, 116265582, 116266355, 116266356, 116266357.
  Butein <=> Butin (R07995, EC 5.5.1.6). Catalysed by chalcone isomerase: 116256153, 116256326, 116262004.
  Butin => Fustin. Butin + 2-Oxoglutarate + Oxygen <=> Fustin + Succinate + CO2 (R07997, EC 1.14.11.9). Catalysed by naringenin 3-dioxygenase: 116245897, 116246718, 116247898, 116253956, 116263301.
  Fustin => Fisetinidol-4beta-ol. Fisetinidol-4beta-ol + NADP+ <=> Fustin + NADPH + H+ (R07999, EC 1.1.1.219). Catalysed by bifunctional dihydroflavonol 4-reductase/flavanone 4-reductase: 116247360, 116268364.
  Liquiritigenin => Garbanzol. Liquiritigenin + 2-Oxoglutarate + Oxygen <=> Garbanzol + Succinate + CO2 (R07996, EC 1.14.11.9). Catalysed by naringenin 3-dioxygenase: 116245897, 116246718, 116247898, 116253956, 116263301.
  Garbanzol => 5-Deoxyleucopelargonidin. 5-Deoxyleucopelargonidin + NADP+ <=> Garbanzol + NADPH + H+ (R07998, EC 1.1.1.219). Catalysed by bifunctional dihydroflavonol 4-reductase/flavanone 4-reductase: 116247360, 116268364.
  Garbanzol => Fustin. Garbanzol + [Reduced NADPH---hemoprotein reductase] + Oxygen <=> Fustin + [Oxidized NADPH---hemoprotein reductase] + H2O (R08032, EC 1.14.14.82). Catalysed by flavonoid 3'-monooxygenase: 116256966, 116257503, 116257504, 116257698, 116257842.
  Liquiritigenin => Butin. Liquiritigenin + [Reduced NADPH---hemoprotein reductase] + Oxygen <=> Butin + [Oxidized NADPH---hemoprotein reductase] + H2O (R08002, EC 1.14.14.82). Catalysed by flavonoid 3'-monooxygenase: 116256966, 116257503, 116257504, 116257698, 116257842.
  Cinnamoyl-CoA => Pinocembrin chalcone. Cinnamoyl-CoA + 3 Malonyl-CoA <=> Pinocembrin chalcone + 4 CoA + 3 CO2 (R07987, EC 2.3.1.74). Catalysed by chalcone synthase: 116246995, 116254980, 116265292, 116265581, 116265582, 116266355, 116266356, 116266357.
  Pinocembrin chalcone <=> Pinocembrin (R07990, EC 5.5.1.6). Catalysed by chalcone isomerase: 116256153, 116256326, 116262004.
  Pinocembrin => Pinobanksin. Pinocembrin + 2-Oxoglutarate + Oxygen <=> Pinobanksin + Succinate + CO2 (R07993, EC 1.14.11.9). Catalysed by naringenin 3-dioxygenase: 116245897, 116246718, 116247898, 116253956, 116263301.
  Pinobanksin => Galangin. Pinobanksin + 2-Oxoglutarate + Oxygen <=> Galangin + Succinate + CO2 + H2O (R08082, EC 1.14.20.6). Catalysed by flavonol synthase: 116259344, 116261229.
  Cinnamoyl-CoA => p-Coumaroyl-CoA. Cinnamoyl-CoA + [Reduced NADPH---hemoprotein reductase] + Oxygen <=> p-Coumaroyl-CoA + [Oxidized NADPH---hemoprotein reductase] + H2O (R08815, EC 1.14.14.91). Catalysed by trans-cinnamate 4-monooxygenase: 116254902, 116262247, 116267900.

Compounds on the reference map, across all species:
p-Coumaroyl-CoA; Caffeoyl-CoA; Quercetin; Feruloyl-CoA; Naringenin; Cinnamoyl-CoA; Phloretin; Chlorogenate; Dihydrokaempferol; Fustin; Vitexin; Apigenin; Luteolin; Phlorizin; Taxifolin; Hesperetin; Dihydromyricetin; 4-Coumaroylshikimate; cis-3,4-Leucopelargonidin; Isosakuranetin; Eriodictyol; Kaempferol; Pelargonidin; Cyanidin; Leucocyanidin; Luteoforol; Delphinidin; Leucodelphinidin; Pentahydroxyflavanone; Naringenin chalcone; (+)-Catechin; Butein; Isoliquiritigenin; Naringenin 7-O-beta-D-glucoside; Afzelechin; Butin; (-)-Epicatechin; Fisetinidol-4beta-ol; Garbanzol; Homoeriodictyol; Liquiritigenin; Naringin; Neohesperidin; Pinobanksin; Pinocembrin; Sakuranetin; Chrysin; Galangin; Myricetin; Tricetin; 5-O-Caffeoylshikimic acid; 7,4'-Dihydroxyflavone; Apiforol; (+)-Gallocatechin; (-)-Epiafzelechin; (-)-Epigallocatechin; p-Coumaroyl quinic acid; Eriodictyol chalcone; Pinocembrin chalcone; Homoeriodictyol chalcone; Phlorizin chalcone; 2',4,4',6'-Tetrahydroxychalcone 4'-O-glucoside; 2',3,4,4',6'-Peptahydroxychalcone 4'-O-glucoside; Aureusidin 6-O-glucoside; Bracteatin 6-O-glucoside; 5-Deoxyleucopelargonidin; Desmethylxanthohumol; Xanthohumol; Pinobanksin 3-O-acetate; Pinostrobin; Hesperetin 7-O-glucoside; 8-C-Glucosylnaringenin; Dihydro-4-coumaroyl-CoA; 4-O-Methylxanthohumol

Modules complete in this genome:
  Flavanone biosynthesis, phenylalanine => naringenin (M00137)
  Flavonoid biosynthesis, naringenin => pelargonidin (M00138)

Related pathways:
  Phenylpropanoid biosynthesis; Anthocyanin biosynthesis; Flavone and flavonol biosynthesis
